Organism: Vreelandella populi. Proteins placed by automatic annotation (unreviewed entries).

Other members. Genes: ELY37_09840 (A0A3S1E8H7)

Pathway: osmoregulated periplasmic glucan (OPG) biosynthesis (glycan metabolism) in Vreelandella populi.
